Organism: Triticum turgidum

Inferred computationally, by protein orthology, from the curated rice pathway; names of forms and residue numbers follow that pathway's proteins.

Steps, following the curated links (steps without a link are placed after those that make their inputs), forming a cycle whose starting point here is arbitrary:

Step 1: UTP--glucose-1-phosphate uridylyltransferase
PPi + UDP-Glc → G1P + UTP
Compartment: cytosol
Catalysed by: Homologues of UTP--glucose-1-phosphate uridylyltransferase (LOC_OS09G38030.1), UTP:glucose-1-phosphate uridylyltransferase activity (EC 2.7.7.9)
Where:
  UDP-Glc = UDP-alpha-D-glucose(2-)
  G1P = alpha-D-glucose 1-phosphate(2-)
  Homologues of UTP--glucose-1-phosphate uridylyltransferase (LOC_OS09G38030.1) = any of TRITD5Bv1G184780, TRITD5Av1G192450
Follows, from another pathway: Phosphoglucomutase
Leads to: step 3, step 2
Leads on, in another pathway, to: Phosphoglucomutase; Sucrose-phosphate synthase; Phosphoglucomutase (plastid stroma)

Step 2: UDP-glucose 4-epimerase
UDP-Gal → UDP-Glc
Compartment: cytosol
Catalysed by: UDP-glucose 4-epimerase, UDP-glucose 4-epimerase activity (EC 5.1.3.2)
Where:
  UDP-Gal = UDP-alpha-D-galactose(2-)
  UDP-glucose 4-epimerase = any of Homologues of UDP-glucose 4-epimerase (LOC_OS09G35800.1), Homologues of NAD dependent epimerase/dehydratase family protein (LOC_OS09G15420.1)
  Homologues of UDP-glucose 4-epimerase (LOC_OS09G35800.1) = any of TRITD5Av1G179650, TRITD5Bv1G169010
  Homologues of NAD dependent epimerase/dehydratase family protein (LOC_OS09G15420.1) = any of TRITD5Av1G132810, TRITD5Bv1G112330
Leads to: step 3, step 1, step 4

Step 3: Sucrose synthase
Fru + UDP-Glc → Suc + UDP
Compartment: cytosol
Catalysed by: sucrose synthase, sucrose synthase activity (EC 2.4.1.13)
Where:
  Fru = D-fructose
  Suc = sucrose
  sucrose synthase = any of Homologues of sucrose synthase (LOC_OS07G42490.1), Homologues of sucrose synthase (LOC_OS04G24430.1), Homologues of sucrose synthase (LOC_OS02G58480.1), Homologues of sucrose synthase (LOC_OS03G22120.1), Homologues of sucrose synthase (LOC_OS03G28330.1), Homologues of sucrose synthase (LOC_OS06G09450.1)
  Homologues of sucrose synthase (LOC_OS07G42490.1) = any of TRITD2Bv1G065410, TRITD2Av1G053920
  Homologues of sucrose synthase (LOC_OS04G24430.1) = any of TRITD2Bv1G201440, TRITD7Av1G278380, TRITD2Av1G239640, TRITD7Bv1G231510
  Homologues of sucrose synthase (LOC_OS02G58480.1) = any of TRITD6Bv1G227030, TRITD6Av1G226380
  Homologues of sucrose synthase (LOC_OS03G22120.1) = any of TRITD4Bv1G104200, TRITD4Av1G076300
  Homologues of sucrose synthase (LOC_OS03G28330.1) = any of TRITD7Av1G009720, TRITD4Av1G253530
  Homologues of sucrose synthase (LOC_OS06G09450.1) = any of TRITD7Av1G050690, TRITD7Bv1G024970
Leads to: step 1

Step 4: UDP-glucose 6-dehydrogenase
UDP-Glc + H2O + 2 NAD+ → UDP-GlcA + 2 NADH
Compartment: cytosol
Catalysed by: Homologues of UDP-glucose 6-dehydrogenase (LOC_OS12G25690.1), UDP-glucose 6-dehydrogenase activity (EC 1.1.1.22)
Where:
  UDP-GlcA = UDP-alpha-D-glucuronate(3-)
  Homologues of UDP-glucose 6-dehydrogenase (LOC_OS12G25690.1) = any of TRITD5Av1G205610, TRITD4Av1G191410, TRITD5Bv1G201700, TRITD4Bv1G015110
Leads on, in another pathway, to: UDP-glucuronate decarboxylase

Step 5: Galactokinase
ATP + Gal → Gal1P + ADP
Compartment: cytosol
Catalysed by: Homologues of GHMP kinases ATP-binding protein (LOC_OS03G61710.1), galactokinase activity (EC 2.7.1.6)
Where:
  Gal = aldehydo-D-galactose
  Gal1P = alpha-D-galactose 1-phosphate
  Homologues of GHMP kinases ATP-binding protein (LOC_OS03G61710.1) = any of TRITD4Av1G223100, TRITD5Bv1G237650, TRITD4Av1G223440

Participating genes (27): TRITD2Av1G053920, TRITD2Av1G239640, TRITD2Bv1G065410, TRITD2Bv1G201440, TRITD4Av1G076300, TRITD4Av1G191410, TRITD4Av1G223100, TRITD4Av1G223440, TRITD4Av1G253530, TRITD4Bv1G015110, TRITD4Bv1G104200, TRITD5Av1G132810, TRITD5Av1G179650, TRITD5Av1G192450, TRITD5Av1G205610, TRITD5Bv1G112330, TRITD5Bv1G169010, TRITD5Bv1G184780, TRITD5Bv1G201700, TRITD5Bv1G237650, TRITD6Av1G226380, TRITD6Bv1G227030, TRITD7Av1G009720, TRITD7Av1G050690, TRITD7Av1G278380, TRITD7Bv1G024970, TRITD7Bv1G231510

Name of the pathway: Galactose degradation II
Plant Reactome R-TTU-1119452; GO: beta-D-galactose catabolic process via UDP-galactose, Leloir pathway (GO:0033499)

Part of: Carbohydrate metabolism